Organism: Handroanthus impetiginosus. Proteins placed by automatic annotation (unreviewed entries).

Sub-pathway: D-ribose 5-phosphate from beta-D-ribopyranose
Step 2 of 2: ribokinase (EC 2.7.1.15). Genes: CDL12_29997 (A0A2G9FWV7)
  D-ribose + ATP = D-ribose 5-phosphate + ADP + H(+) [RHEA:13697]

Pathway: D-ribose degradation (carbohydrate metabolism) in Handroanthus impetiginosus.
